Porphyrin and chlorophyll metabolism in Schaalia turicensis
Subsystem of 131111.13 (emmamglass/PATHGENN), a genome-scale metabolic model of Schaalia turicensis. It holds 16 reactions and 23 genes.
The model file names no subsystems; reactions are grouped by the subsystem or pathway that their identifiers have in BiGG, VMH, KEGG or MetaCyc, so a group may be only a fragment of its pathway.
The model names genes by KEGG entries, such as fpa:FPR_29210. These are probably homologs, not this organism's own genes.

- S-Adenosyl-L-methionine + Cobalt-precorrin 5B <-> S-Adenosyl-homocysteine + Cobalt-precorrin 6 + H+ in the cytosol. S-Adenosyl-L-Methionine:Cobalt-Precorrin-5B (C1)-Methyltransferase (EC 2.1.1.195), encoded by fpa:FPR_29210 or pth:PTH_0951 or fpra:CG447_11805.
- UroporphyrinogenIII + 2 S-Adenosyl-L-methionine <-> Precorrin 2 + 2 S-Adenosyl-homocysteine + H+ in the cytosol. Uroporphyrinogen Methyltransferase (EC 2.1.1.107), encoded by glu:F0M17_13460.
- L-Glutamate1-semialdehyde <-> 5-Aminolevulinate in the cytosol. (S)-4-Amino-5-oxopentanoate 4,5-aminomutase (EC 5.4.3.8), encoded by ckp:ckrop_1905 or air:NCTC12972_02066.
- 2 5-Aminolevulinate -> 2 H2O + H+ + Porphobilinogen in the cytosol. 5-Aminolevulinate hydro-lyase(adding 5-aminolevulinate and (EC 4.2.1.24), encoded by soo:FBF35_00185.
- 4 Porphobilinogen + H2O -> Hydroxymethylbilane + 4 NH3 in the cytosol. (4-[2-carboxyethyl]-3-[carboxymethyl]pyrrol-2-yl)methyltransferase (hydrolysing) (EC 2.5.1.61, 4.3.1.8), encoded by actc:CHIBA101_0174.
- Hydroxymethylbilane <-> H2O + UroporphyrinogenIII in the cytosol. Hydroxymethylbilane hydro-lyase(cyclizing) (EC 4.2.1.75), encoded by acry:AC20117_00500.
- 4 H+ + UroporphyrinogenIII -> CoproporphyrinogenIII + 4 CO2 in the cytosol. Uroporphyrinogen Iii Decarboxylase (EC 4.1.1.37), encoded by cez:CBP52_13375.
- 2 S-Adenosyl-L-methionine + CoproporphyrinogenIII <-> 2 CO2 + 2 L-Methionine + ProtoporphyrinogenIX + 2 5'-Deoxyadenosine in the cytosol. Coproporphyrinogen-Iii:S-Adenosyl-L-Methionine Oxidoreductase(Decarboxylating) (EC 1.3.98.3, 1.3.99.22), encoded by sti:Sthe_2394.
- 2 ProtoporphyrinogenIX + 3 O2 <-> 6 H2O + 2 Protoporphyrin in the cytosol. Protoporphyrinogen Oxidase (Ppox) (EC 1.3.3.4), encoded by actc:CHIBA101_0175.
- Protoporphyrin + Fe2+ <-> Heme + 2 H+ in the cytosol. FCLT (EC 4.99.1.1), encoded by amy:ADJ76_06785 or actc:CHIBA101_0178 or soo:FBF35_02515.
- Mg + H2O + ATP + Protoporphyrin <-> Mg-protoporphyrin IX + ADP + Phosphate + 3 H+ in the cytosol. Magnesium-protoporphyrin IX chelatase (EC 6.6.1.1), encoded by tpr:Tpau_1700 or paut:Pdca_14000 or mka:MK0192.
- ProtoporphyrinogenIX + 3 mql7 <-> Protoporphyrin + 3 Menaquinol in the cytosol. protoporphyrinogen IX:menaquinone oxidoreductase (EC 1.3.5.3), encoded by amy:ADJ76_03565.
- Co2+ + Sirohydrochlorin <-> Cobalt-precorrin 2 + 2 H+ in the cytosol. Anaerobic Cobalt Chelatase (EC 4.99.1.3), encoded by kal:KALB_1452.
- Dimethylbenzimidazole + Nicotinate ribonucleotide <-> Niacin + alpha-Ribazole 5'-phosphate + H+ in the cytosol. CobT (EC 2.4.2.21), encoded by bpsa:BBU_1201 or bpl:BURPS1106A_1037.
- H2O + alpha-Ribazole 5'-phosphate -> alpha-Ribazole + Phosphate in the cytosol. alpha-ribazole 5-phosphate phosphatase (EC 3.1.3.73), encoded by aym:YM304_18980.
- UroporphyrinogenI + 4 H+ -> CoproporphyrinogenI + 4 CO2 in the cytosol. RXN-10642 (EC 4.1.1.37), encoded by cez:CBP52_13375.